L-isoleucine biosynthesis in Escovopsis weberi

Class: Amino-acid biosynthesis. Proteins placed by automatic annotation (unreviewed entries).

Sub-pathway: 2-oxobutanoate from L-threonine
Step 1 of 1: threonine ammonia-lyase (EC 4.3.1.19). Genes: ESCO_002454 (A0A0M9VS92)
  L-threonine = 2-oxobutanoate + NH4(+) [RHEA:22108]

Sub-pathway: L-isoleucine from 2-oxobutanoate
Step 1 of 4: acetolactate synthase (EC 2.2.1.6). Genes: ESCO_002006 (A0A0M8MZ91)
  2 pyruvate + H(+) = (2S)-2-acetolactate + CO2 [RHEA:25249]
Step 2 of 4: ketol-acid reductoisomerase (NADP(+)) (EC 1.1.1.86); ketol-acid reductoisomerase [NAD(P)(+)] (EC 1.1.1.383). Genes: ESCO_005008 (A0A0M8N7B5)
  (2R)-2,3-dihydroxy-3-methylbutanoate + NADP(+) = (2S)-2-acetolactate + NADPH + H(+) [RHEA:22068]
  (2R,3R)-2,3-dihydroxy-3-methylpentanoate + NADP(+) = (S)-2-ethyl-2-hydroxy-3-oxobutanoate + NADPH + H(+) [RHEA:13493]
Step 3 of 4: dihydroxy-acid dehydratase (EC 4.2.1.9). Genes: ESCO_004499 (A0A0M8N6E4)
  (2R)-2,3-dihydroxy-3-methylbutanoate = 3-methyl-2-oxobutanoate + H2O [RHEA:24809]
  (2R,3R)-2,3-dihydroxy-3-methylpentanoate = (S)-3-methyl-2-oxopentanoate + H2O [RHEA:27694]
Step 3 of 4: dihydroxy-acid dehydratase (EC 4.2.1.9). Genes: ESCO_002851 (A0A0M8N1E4)
  (2R,3R)-2,3-dihydroxy-3-methylpentanoate = (S)-3-methyl-2-oxopentanoate + H2O [RHEA:27694]
  (2R)-2,3-dihydroxy-3-methylbutanoate = 3-methyl-2-oxobutanoate + H2O [RHEA:24809]

Not placed at a step:
Other members. Genes: ESCO_003585 (A0A0M8N4T6)
